Organism: Microvirgula aerodenitrificans. Proteins placed by automatic annotation (unreviewed entries).

Sub-pathway: pyridoxal 5'-phosphate from pyridoxine 5'-phosphate
Step 1 of 1: pyridoxal 5'-phosphate synthase (EC 1.4.3.5). Genes: pdxH (DAI18_12220, A0A2S0PBE7)
  pyridoxine 5'-phosphate + O2 = pyridoxal 5'-phosphate + H2O2 [RHEA:15149]
  pyridoxamine 5'-phosphate + O2 + H2O = pyridoxal 5'-phosphate + H2O2 + NH4(+) [RHEA:15817]

Pathway: pyridoxal 5'-phosphate salvage (cofactor metabolism) in Microvirgula aerodenitrificans.
